Nucleotide excision repair - Candidatus Beckwithbacteria bacterium GW2011_GWC1_49_16
KEGG pathway mib03420
Organism: Candidatus Beckwithbacteria bacterium GW2011_GWC1_49_16 (Prokaryotes > Bacteria > Bacteria incertae sedis > Bacteria candidate phyla)
The steps and any description are KEGG's general ones. This genome's genes are matched to them by orthology.
Class: Genetic Information Processing > Replication and repair

## Genes
UY43_C0001G0500: excinuclease ABC subunit A, excinuclease ABC subunit A [K03701]
uvrB (UY43_C0001G0501): excinuclease ABC subunit B, excinuclease ABC subunit B [K03702]
UY43_C0001G0499: excinuclease ABC subunit C, excinuclease ABC subunit C [K03703]
UY43_C0001G1073: ATP-dependent DNA helicase PcrA [K03657; EC 5.6.2.4]
pcrA (UY43_C0001G1077): ATP-dependent DNA helicase PcrA [K03657; EC 5.6.2.4]
